Streptomycin biosynthesis - Providencia rustigianii
KEGG pathway prj00521
Organism: Providencia rustigianii (Prokaryotes > Bacteria > Enterobacteria > Providencia)
The steps and any description are KEGG's general ones. This genome's genes are matched to them by orthology.
Class: Metabolism > Biosynthesis of other secondary metabolites

Streptomycin is an aminocyclitol-aminoglycoside antibiotic produced by Streptomyces griseus. Streptomycin consists of aminocyclitol (streptidine), 6-deoxyhexose (streptose), and N-methyl-L-glucosamine moieties, which are formed by independent biosynthetic pathways. All of the moieties are derived from D-glucose. The streptidine moiety is synthesized via myo-inositol, which is then oxidized at C-1 and transaminated to give scyllo-inosamine. After phosphorylation, the compound is transamidinated by arginine. The same procedure is repeated at the C-3 position. The streptose moiety is made from D-glucose via a dTDP-glucose pathway. The exact biosynthetic route for the N-methyl-L-glucosamine moiety is unknown, though the biosynthetic gene cluster have been proposed.

## dTDP-L-Rha biosynthesis, Glc-1P => dTDP-L-Rha (module M00793, partly present)
1) D-Glucose 1-phosphate => dTDP-glucose. dTTP + D-Glucose 1-phosphate <=> Diphosphate + dTDP-glucose (R02328, EC 2.7.7.24). Catalysed by glucose-1-phosphate thymidylyltransferase: rmlA2 (NCTC6933_03748).
2) dTDP-glucose => dTDP-4-oxo-6-deoxy-D-glucose. dTDP-glucose <=> dTDP-4-oxo-6-deoxy-D-glucose + H2O (R06513, EC 4.2.1.46). Catalysed by dTDP-glucose 4,6-dehydratase: rffG_2 (NCTC6933_03749).
3) dTDP-4-oxo-6-deoxy-D-glucose => dTDP-4-dehydro-beta-L-rhamnose. Reaction R06514. No gene is listed for this step.
4) dTDP-4-dehydro-beta-L-rhamnose => dTDP-L-rhamnose. Reaction R02777. No gene is listed for this step.

## Further reactions
D-Glucose 1-phosphate <=> D-Glucose 6-phosphate (R08639, EC 5.4.2.2). Catalysed by phosphoglucomutase: pgm (NCTC6933_01312).
1D-myo-Inositol 3-phosphate => myo-Inositol. 1D-myo-Inositol 3-phosphate + H2O <=> myo-Inositol + Orthophosphate (R01187, EC 3.1.3.25). Catalysed by myo-inositol-1(or 4)-monophosphatase: suhB (NCTC6933_02520).
